Methylglyoxal degradation in Stappia sediminis

Class: Secondary metabolite metabolism. Proteins placed by automatic annotation (unreviewed entries).

Sub-pathway: (R)-lactate from methylglyoxal
Step 2 of 2: hydroxyacylglutathione hydrolase (EC 3.1.2.6). Genes: gloB (GR183_09250, A0A7X3LU04)
  an S-(2-hydroxyacyl)glutathione + H2O = a 2-hydroxy carboxylate + glutathione + H(+) [RHEA:21864]
